# Chromatin organisation > nucleosome remodeling > CHD chromatin remodeling activities > CHD3-type chromatin remodeling factor (PKL/PKR)

Organism: Chara braunii
Source: MapMan bin assignment (PLAZA 5.0)

Genes assigned to this bin (1):
- CBR_g10982

Identifier: 12.4.7.2
Parent bin: Chromatin organisation > nucleosome remodeling > CHD chromatin remodeling activities
